Nitrogen metabolism in Aspergillus bertholletiae

Class: Energy metabolism. Proteins placed by automatic annotation (unreviewed entries).

Member: glutamate synthase (NADH) (EC 1.4.1.14). Genes: BDV26DRAFT_261050 (A0A5N7BAD4)
  2 L-glutamate + NAD(+) = L-glutamine + 2-oxoglutarate + NADH + H(+) [RHEA:13753]
